methylsalicylate degradation

Organism: Marchantia polymorpha
Source: MpolymorphaCyc enzyme list, placed on PMN pathways by enzyme name (computationally predicted pathway/genome database)

Reaction steps:
1. methylsalicylate + H2O => H+ + salicylate + methanol (EC 3.1.1.1; RXNQT-4366)
   enzyme: methylsalicylate esterase, encoded by Mapoly0114s0030, Mapoly0003s0003, Mapoly0112s0023, Mapoly0010s0040, Mapoly0069s0018, Mapoly0025s0077
2. acibenzolar-S-methyl + H2O => acibenzolar + methanol (EC 3.1.1.1; RXN18C3-61)
   no enzyme is linked to this step in the database

Genes (6): Mapoly0114s0030, Mapoly0003s0003, Mapoly0112s0023, Mapoly0010s0040, Mapoly0069s0018, Mapoly0025s0077

Identifier: PWY18C3-24
Pathway class: Metabolic Clusters; Phenylpropanoid Derivative Degradation
Linked pathways: methylsalicylate -> methylsalicylate biosynthesis
Expected taxonomic range: Magnoliopsida
Expected taxonomic range: Magnoliopsida
References: PMID 2088175, 11459065, 7858199, 17746925, 9489012, 12297650, 18631626, 8758979, 8624439, 17108957, 15337097, 17834449, 12837250, 22785561, 22699612, 19820324, 21535470, 25584724, 27303403, 20687805, 19131332, 17916738, 14673096, 12223676, 15668381, 20621100

Summary (from the reference record of this pathway):
The conversion of methylsalicylate to salicylate is part of the systemic acquired resistance (SAR) in plants. Plant defense is based on the interaction between pathogen and host on the molecular level, often referred to as gene-for-gene interaction [PMID 2088175] which elicits a response such as ion flux changes, increased production of reactive oxygen species (ROS) or the release/production of salicylate, nitric oxide and increased expression of pathogen related (PR) genes [PMID 11459065]. The hydroxybenzoate salicylate has been recognized as a stress hormone that functions as a signal in the SAR pathway in plants [PMID 7858199]. It has been proposed to be involved in the activation of plant defensive actions at both the infection as well as distal, uninfected sites, hence acting systemically. Plants attacked by pathogens often accumulate high amounts of salicylate [PMID 17746925]. Salicylate can be metabolized in plants in various ways and may occur as a methylated [PMID 9489012] (see methylsalicylate biosynthesis) or glucose conjugated compound [PMID 12297650] (compare also with phenylpropanoid volatiles glycoconjugation (tomato)). The expression of pathogen related (PR) genes in tobacco when infected with the tobacco mosaic virus (TMV) is similar to PR gene expressions after treatment with exogenous salicylate [PMID 18631626]. At the same time levels of methylsalicylate rise up in response to pathogen invasion. Aside from pathogen infections systemic acquired resistance (SAR) has been reported to be induced by a number of chemicals such as the above mentioned salicylate but also the synthetic compound acibenzolar-S-methyl [PMID 8758979] and at least for local resistance 2,2,2,2'-tetra-fluoroacetophenone [PMID 20687805, 19131332]. The former is widely used in agriculture because of its low toxicological impact on plants compared to commercially used pesticides [PMID 8624439]. The plant immune system is fine-tuned to attacks of pathogens and may respond directly or indirectly in various ways, for instance in form of a hypersensitive response (HR) [PMID 17108957]. There are still many open questions regarding the SAR immune response in plants but a clearer picture of the process has been obtained over the last years (reviewed in [PMID 7858199]). Although salicylate has been reported to be involved in many developmental processes in plants including thermogenesis [PMID 17834449] and stresses of biotic or abiotic nature the main focus of research was upon its role in plant immune responses and respective signaling pathways. The mechanism through which salicylate operates in the SAR immune response appears to be via methylsalicylate, which functions as a mobile signal in the phloem [PMID 17916738] and is re-converted to salicylate at the target issues by the action of the methylsalicylate esterase. The released salicylate then initiates the SAR response and induces the expression of NPR genes [PMID 15337097]. The latter, particularly NPR1 might be induced via redox changes [PMID 12837250] and has also been shown to interact with other NPR genes [PMID 22785561, 22699612]. However, not all immune responses in plants are upregulated in the same way. Some defense related pathways are responsive to salicylate but independent of NPR1 [PMID 19820324, 21535470]. Consequently, salicylate may not act as an receptor in the traditional sense but through many targets in various developmental processes related to biochemistry, physiology and pathology in plants and animals ([PMID 14673096, 25584724] and summarized in [PMID 27303403]). The purified methylsalicylate esterase from Nicotiana tabacum (SABP2) [PMID 12223676] was studied with respect to local and systemic resistance against the tobacco mosaic virus (TMV) [PMID 14673096]. Biochemical and structural research of the protein revealed the high affinity towards salicylate which allows the regulation of the enzyme at distal, unaffected tissues. The catalytic triad characteristic for the α/β hydrolase superfamily (Ser-81, His-238, and Asp-210) was present in SABP2 with Ser-81 being determined as essential for esterase activity [PMID 15668381]. The SABP2 encoded protein was shown to also catalyze the conversion of acibenzolar-S-methyl to acibenzolar. Interestingly, SABP2 silenced plants treated with acibenzolar-S-methyl (ASM) were unable to induce the expression of pathogenesis related (PR) genes, especially PR-1 whereas the same plants treated with the esterase product, i.e. acibenzolar elicit a SAR response. This indicates that the SABP2 encoded methylsalicylate esterase does not act as receptor in the SAR immune response but rather as a biochemical mediator in the SAR signaling pathway [PMID 20621100]. In contrast to tobacco which has very low concentrations of salicylate in non-induced tissues, potato (Solanum tuberosum) contains naturally rather high amounts of salicylate. Nevertheless, the methylsalicyl esterase (MES1) characterized from potato exhibited not only comparable biochemical properties but also, via its catalyzed reaction to form salicylate from methylsalicylate, elicited corresponding immune responses in this plant. In general, silencing of MES1 in Solanum tuberosum resulted in a different SAR, increased the level of methylsalicylate at induced leaves under concurrent decreased levels of salicylate at distal, untreated tissues and diminished the expression of pathogen-related (PR) genes, e.g. PR-1 [PMID 20687805].
